Organism: Taylorella asinigenitalis MCE3. Proteins placed by automatic annotation (unreviewed entries).

Sub-pathway: L-glutamate from L-proline
Step 2 of 2: L-glutamate gamma-semialdehyde dehydrogenase (EC 1.2.1.88); proline dehydrogenase (EC 1.5.5.2). Genes: TASI_0376 (G4QCM7)
  L-glutamate 5-semialdehyde + NAD(+) + H2O = L-glutamate + NADH + 2 H(+) [RHEA:30235]
  L-proline + a quinone = (S)-1-pyrroline-5-carboxylate + a quinol + H(+) [RHEA:23784]

Pathway: L-proline degradation into L-glutamate (amino-acid degradation) in Taylorella asinigenitalis MCE3.
